L-threonine biosynthesis in Allopseudospirillum japonicum

Class: Amino-acid biosynthesis. Proteins placed by automatic annotation (unreviewed entries).

Sub-pathway: L-threonine from L-aspartate
Step 1 of 5: aspartate kinase (EC 2.7.2.4). Genes: SAMN05421831_103212 (A0A1H6RMG0)
  L-aspartate + ATP = 4-phospho-L-aspartate + ADP [RHEA:23776]
Step 2 of 5: aspartate-semialdehyde dehydrogenase (EC 1.2.1.11). Genes: asd (SAMN05421831_1217, A0A1H6UZA9)
  L-aspartate 4-semialdehyde + phosphate + NADP(+) = 4-phospho-L-aspartate + NADPH + H(+) [RHEA:24284]
Step 3 of 5: homoserine dehydrogenase (EC 1.1.1.3). Genes: SAMN05421831_11022 (A0A1H6TP99)
  L-homoserine + NAD(+) = L-aspartate 4-semialdehyde + NADH + H(+) [RHEA:15757]
Step 5 of 5: threonine synthase (EC 4.2.3.1). Genes: SAMN05421831_11023 (A0A1H6TQV1)
  O-phospho-L-homoserine + H2O = L-threonine + phosphate [RHEA:10840]
